Biotin biosynthesis in Urechidicola croceus

Class: Cofactor biosynthesis. Proteins placed by automatic annotation (unreviewed entries).

Sub-pathway: 7,8-diaminononanoate from 8-amino-7-oxononanoate (SAM route)
Step 1 of 1: adenosylmethionine--8-amino-7-oxononanoate transaminase (EC 2.6.1.62). Genes: bioA (LPB138_09675, A0A1D8P8R9)
  (8S)-8-amino-7-oxononanoate + S-adenosyl-L-methionine = S-adenosyl-4-methylsulfanyl-2-oxobutanoate + (7R,8S)-7,8-diammoniononanoate [RHEA:16861]

Sub-pathway: biotin from 7,8-diaminononanoate
Step 1 of 2: dethiobiotin synthase (EC 6.3.3.3). Genes: bioD (LPB138_09680, A0A1D8PBW5)
  (7R,8S)-7,8-diammoniononanoate + CO2 + ATP = (4R,5S)-dethiobiotin + ADP + phosphate + 3 H(+) [RHEA:15805]
Step 2 of 2: biotin synthase (EC 2.8.1.6). Genes: bioB (LPB138_09655, A0A1D8P8P3)
  (4R,5S)-dethiobiotin + (sulfur carrier)-SH + 2 reduced [2Fe-2S]-[ferredoxin] + 2 S-adenosyl-L-methionine = (sulfur carrier)-H + biotin + 2 5'-deoxyadenosine + 2 L-methionine + 2 oxidized [2Fe-2S]-[ferredoxin] [RHEA:22060]
